Cysteine and methionine metabolism - Berkelbacteria bacterium GW2011_GWE1_39_12
KEGG pathway bbgw00270
Organism: Berkelbacteria bacterium GW2011_GWE1_39_12 (Prokaryotes > Bacteria > Bacteria incertae sedis > Bacteria candidate phyla)
Genes are placed on KEGG's reference pathway by orthology. The organism may not use every step.
Class: Metabolism > Amino acid metabolism

Reactions
- L-Methionine => S-Adenosyl-L-methionine. Orthophosphate + Diphosphate + S-Adenosyl-L-methionine <=> ATP + L-Methionine + H2O (R00177, EC 2.5.1.6). Catalysed by S-adenosylmethionine synthetase: metK (UT28_C0001G0953).
- 5'-Methylthioadenosine => S-Methyl-5-thio-D-ribose 1-phosphate. 5'-Methylthioadenosine + Orthophosphate <=> Adenine + S-Methyl-5-thio-D-ribose 1-phosphate (R01402, EC 2.4.2.28). Catalysed by purine-nucleoside/S-methyl-5'-thioadenosine phosphorylase / adenosine deaminase: UT28_C0001G0117.
